Pathway: Carbon fixation pathways in prokaryotes - Gordonia sihwensis
KEGG pathway gsi00720
Organism: Gordonia sihwensis (Prokaryotes > Bacteria > Actinomycetota > Gordonia)
The steps and any description are KEGG's general ones. This genome's genes are matched to them by orthology.
Class: Metabolism > Energy metabolism

Phosphate acetyltransferase-acetate kinase pathway, acetyl-CoA => acetate (module M00579, complete in this genome):
1) Acetyl-CoA <=> Acetyl phosphate. Acetyl-CoA + Orthophosphate <=> CoA + Acetyl phosphate (R00230, EC 2.3.1.8). Catalysed by phosphate acetyltransferase: pta (P5P27_00650).
2) Acetyl phosphate <=> Acetate. ATP + Acetate <=> ADP + Acetyl phosphate (R00315, EC 2.7.2.1). Catalysed by acetate kinase: P5P27_00655.

Reductive citrate cycle (Arnon-Buchanan cycle) (module M00173, partly present):
1) Acetyl-CoA => Pyruvate. Reaction R01196 or R10866. No gene is listed for this step.
2) Pyruvate => Phosphoenolpyruvate. Reaction R00199 or R00206. No gene is listed for this step.
3) Phosphoenolpyruvate => Oxaloacetate. Orthophosphate + Oxaloacetate <=> H2O + Phosphoenolpyruvate + CO2 (R00345, EC 4.1.1.31). Catalysed by phosphoenolpyruvate carboxylase: ppc (P5P27_08995).
* Alternative to steps 2-3: Pyruvate => Oxaloacetate. ATP + Pyruvate + HCO3- <=> ADP + Orthophosphate + Oxaloacetate (R00344, EC 6.4.1.1). Catalysed by pyruvate carboxylase: P5P27_05435, P5P27_10850.
4) Oxaloacetate => (S)-Malate. Reaction R00342. No gene is listed for this step.
5) (S)-Malate <=> Fumarate. (S)-Malate <=> Fumarate + H2O (R01082, EC 4.2.1.2). Catalysed by fumarate hydratase, class I: P5P27_04040; fumarate hydratase, class II: P5P27_04035.
6) Fumarate <=> Succinate. Quinone + Succinate <=> Hydroquinone + Fumarate (R02164, EC 1.3.5.1). Catalysed by succinate dehydrogenase flavoprotein subunit: sdhA (P5P27_05175); succinate dehydrogenase iron-sulfur subunit: P5P27_05170; succinate dehydrogenase cytochrome b subunit: sdhC (P5P27_05185); succinate dehydrogenase membrane anchor subunit: P5P27_05180.
7) Succinate => Succinyl-CoA. ATP + Succinate + CoA <=> ADP + Orthophosphate + Succinyl-CoA (R00405, EC 6.2.1.5). Catalysed by succinyl-CoA synthetase alpha subunit: sucD (P5P27_03015); succinyl-CoA synthetase beta subunit: sucC (P5P27_03010).
8) Succinyl-CoA => 2-Oxoglutarate. Reaction R01197. No gene is listed for this step.
9) 2-Oxoglutarate => Isocitrate. Isocitrate + NADP+ <=> 2-Oxoglutarate + CO2 + NADPH + H+ (R00267, EC 1.1.1.42). Catalysed by isocitrate dehydrogenase: P5P27_05130, P5P27_07035.
10) Isocitrate => cis-Aconitate. Isocitrate <=> cis-Aconitate + H2O (R01900, EC 4.2.1.3). Catalysed by aconitate hydratase A / 2-methylisocitrate dehydratase: acnA (P5P27_09195).
11) cis-Aconitate => Citrate. Citrate <=> cis-Aconitate + H2O (R01325, EC 4.2.1.3). Catalysed by aconitate hydratase A / 2-methylisocitrate dehydratase: acnA.
12) Citrate => (3S)-Citryl-CoA. Reaction R01322. No gene is listed for this step.
13) (3S)-Citryl-CoA => Oxaloacetate + Acetyl-CoA. Reaction R00354. No gene is listed for this step.

Further reactions:
* (S)-Methylmalonyl-CoA => (R)-Methylmalonyl-CoA. (R)-Methylmalonyl-CoA <=> (S)-Methylmalonyl-CoA (R02765, EC 5.1.99.1). Catalysed by methylmalonyl-CoA/ethylmalonyl-CoA epimerase: mce (P5P27_05980).
* (R)-Methylmalonyl-CoA <=> Succinyl-CoA (R00833, EC 5.4.99.2). Catalysed by methylmalonyl-CoA mutase: P5P27_09265, scpA (P5P27_09270).
* 2-Methylfumaryl-CoA <=> 3-Methylfumaryl-CoA (R09283, EC 5.4.1.3). Catalysed by 2-methylfumaryl-CoA isomerase: P5P27_18550.
* 3-Methylfumaryl-CoA => (3S)-Citramalyl-CoA. 3-Methylfumaryl-CoA + H2O <=> (3S)-Citramalyl-CoA (R09282, EC 4.2.1.153). Catalysed by 3-methylfumaryl-CoA hydratase: P5P27_18580.
* Acetoacetyl-CoA => Acetyl-CoA. 2 Acetyl-CoA <=> CoA + Acetoacetyl-CoA (R00238, EC 2.3.1.9). Catalysed by acetyl-CoA C-acetyltransferase: P5P27_04145, P5P27_05985, P5P27_06905, P5P27_13935, P5P27_16315, P5P27_18260, P5P27_00360, P5P27_00555, P5P27_00745, P5P27_01190, P5P27_01215.
* 10-Formyltetrahydrofolate => 5,10-Methenyltetrahydrofolate. 5,10-Methenyltetrahydrofolate + H2O <=> 10-Formyltetrahydrofolate + H+ (R01655, EC 3.5.4.9). Catalysed by methylenetetrahydrofolate dehydrogenase (NADP+) / methenyltetrahydrofolate cyclohydrolase: P5P27_05105.
* 5,10-Methenyltetrahydrofolate => 5,10-Methylenetetrahydrofolate. 5,10-Methylenetetrahydrofolate + NADP+ <=> 5,10-Methenyltetrahydrofolate + NADPH (R01220, EC 1.5.1.5). Catalysed by methylenetetrahydrofolate dehydrogenase (NADP+) / methenyltetrahydrofolate cyclohydrolase: P5P27_05105.
* 5,10-Methylenetetrahydrofolate => 5-Methyltetrahydrofolate. 5-Methyltetrahydrofolate + NAD+ <=> 5,10-Methylenetetrahydrofolate + NADH + H+ (R07168, EC 1.5.1.54). Catalysed by methylenetetrahydrofolate reductase (NADH): P5P27_11335.
* Acetate => Acetyl-CoA. ATP + Acetate + CoA <=> AMP + Diphosphate + Acetyl-CoA (R00235, EC 6.2.1.1). Catalysed by acetyl-CoA synthetase: P5P27_16340, acs (P5P27_17765), P5P27_00660.

Modules complete in this genome:
* Phosphate acetyltransferase-acetate kinase pathway, acetyl-CoA => acetate (M00579)
